Organism: Rattus norvegicus (translated from human by orthology)
Evidence: text mining, prediction, high-throughput screens or automatic expansion of pathway diagrams; not curated as such by hand

Text-mined or predicted regulation:
1. Transcription factors without a cited paper, each regulates transcription of [this gene product]: A0A8I5ZMQ8, A6IHU9, Egr1, Esr1, Hnf4a [PAZAR, DoRothEA confidence D]; Esrra, Maff [ENCODE-proximal]

Target: Ubox5
Identifier: F7F9W0